phaeogem Chordaria linearis: methylhalides biosynthesis (plants)
Organism: Chordaria linearis
3 reactions and 1 gene.

- S-adenosyl-L-methionine + iodide => S-adenosyl-L-homocysteine + methyl iodide in the cytosol. AtHOL1, encoded by C_linearis_contig34_8747_1.
- S-adenosyl-L-methionine + chloride => S-adenosyl-L-homocysteine + methyl chloride in the cytosol. RXN-11267, encoded by C_linearis_contig34_8747_1.
- S-adenosyl-L-methionine + bromide => S-adenosyl-L-homocysteine + methyl bromide in the cytosol. RXN-11268, encoded by C_linearis_contig34_8747_1.